Organism: Chitinilyticum piscinae. Proteins placed by automatic annotation (unreviewed entries).

Sub-pathway: D-alanine from L-alanine
Step 1 of 1: alanine racemase (EC 5.1.1.1). Genes: alr (INR99_12595, A0A8J7K275)
  L-alanine = D-alanine [RHEA:20249]

Pathway: D-alanine biosynthesis (amino-acid biosynthesis) in Chitinilyticum piscinae.
